Lipoprotein biosynthesis (signal peptide cleavage) in Komagataeibacter xylinus

Class: Protein modification. Proteins placed by automatic annotation (unreviewed entries).

Other members. Genes: lspA (CFR75_06670, A0A318PNV0)
